# Cytoskeleton organisation > endoplasmic reticulum-cytoskeleton-plasma membrane interface

Organism: Elaeis guineensis
Source: MapMan bin assignment (PLAZA 5.0)

Cytoskeleton organisation > endoplasmic reticulum-cytoskeleton-plasma membrane interface > contact site protein (VAP27) (10):
p5.00_sc00002_p0164 p5.00_sc00013_p0061 p5.00_sc00013_p0067 p5.00_sc00021_p0017 p5.00_sc00023_p0018 p5.00_sc00023_p0033 p5.00_sc00023_p0157 p5.00_sc00032_p0137 p5.00_sc00122_p0060 p5.00_sc00337_p0005

Identifier: 20.7
Parent bin: Cytoskeleton organisation
Child terms with annotated genes: Cytoskeleton organisation > endoplasmic reticulum-cytoskeleton-plasma membrane interface > contact site protein (VAP27) (10)
